Vitamin B12 metabolism in Lactobacillus helveticus H10
Subsystem of AGORA2 Lactobacillus helveticus H10, a genome-scale metabolic model of Lactobacillus helveticus H10, version 2.01. It holds 13 reactions and 5 genes.
Reactions are grouped by the subsystem they have in other AGORA2 strains.

1. Cobinamide adenyltransferase, EC 2.5.1.17
   ATP + Cobinamide + H+ <=> Adenosyl cobinamide + triphosphate(5-)  (cytoplasm)

2. Adenosyl cobinamide kinase, EC 2.7.1.156
   Adenosyl cobinamide + ATP => Adenosyl cobinamide phosphate + ADP + H+  (cytoplasm)

3. Adenosyl cobinamide phosphate guanyltransferase, EC 2.7.1.156
   Adenosyl cobinamide phosphate + GTP + H+ => Adenosine-GDP-cobinamide + Diphosphate  (cytoplasm)

4. Adenosylcobalamin 5-phosphate synthase, EC 3.1.3.73
   Adenosine-GDP-cobinamide + N1-(alpha-D-ribosyl)-5,6-dimethylbenzimidazole => Adenosylcobalamin + GMP + H+  (cytoplasm)

5. Coenzyme B12 biosynthesis/Uroporphyrinogen III to Coenzyme B12
   2 ATP + 2 L-glutamine + 2 H2O + Hydrogenobyrinate => 2 ADP + 2 L-glutamate + 2 H+ + Hydrogenobyrinate a,c diamide + 2 phosphate  (cytoplasm)
   Genes: WP_041810151.1 or WP_014386909.1 or WP_041809341.1

6. Oxygen Independent coproporphyrinogen-III oxidase, EC 1.3.99.22
   2 S-Adenosyl-L-methionine + Coproporphyrinogen III => 2 CO2 + 2 5-Deoxyadenosine + 2 L-methionine + Protoporphyrinogen IX  (cytoplasm)

7. protoporphyrinogen oxidase (anaerobic), EC 1.3.3.4
   3 Fumarate + Protoporphyrinogen IX => Protoporphyrin + 3 Succinate  (cytoplasm)

8. cob(I)yrinic acid a,c-diamide adenosyltransferase, EC 2.5.1.17
   ATP + Cob(I)yrinate a,c diamide + H+ => Adenosyl cobyrinate diamide + triphosphate(5-)  (cytoplasm)
   Genes: 767462.3.64_30.peg

9. adenosylcobyric acid synthase (glutamine-hydrolysing), EC 6.3.5.10
   Adenosyl cobyrinate diamide + 4 ATP + 4 L-glutamine + 4 H2O => adenosyl-cobyric acid + 4 ADP + 4 L-glutamate + 4 H+ + 4 phosphate  (cytoplasm)
   Genes: 767462.3.2204.peg

10. alpha-ribazole 5-phosphate phosphatase, EC 3.1.3.-
   N1-(5-Phospho-alpha-D-ribosyl)-5,6-dimethylbenzimidazole + H2O => phosphate + N1-(alpha-D-ribosyl)-5,6-dimethylbenzimidazole  (cytoplasm)

11. uroporphyrinogen methyltransferase, EC 2.1.1.107
   2 S-Adenosyl-L-methionine + Uroporphyrinogen III => 2 S-Adenosyl-L-homocysteine + dihydrosirohydrochlorin + H+  (cytoplasm)

12. sirohydrochlorin dehydrogenase (NAD), EC 1.3.1.76, 2.1.1.107
   dihydrosirohydrochlorin + NAD+ => H+ + NADH + sirohydrochlorin  (cytoplasm)

13. sirohydrochlorin ferrochelatase, EC 2.1.1.107, 1.3.1.76, 4.99.1.4
   Fe2+ + sirohydrochlorin => 3 H+ + Siroheme  (cytoplasm)